Organism: Halarchaeum rubridurum. Proteins placed by automatic annotation (unreviewed entries).

Member: ribonucleoside-diphosphate reductase (EC 1.17.4.1). Genes: GCM10009017_10760 (A0A830FUB9)
  a 2'-deoxyribonucleoside 5'-diphosphate + [thioredoxin]-disulfide + H2O = a ribonucleoside 5'-diphosphate + [thioredoxin]-dithiol [RHEA:23252]

Pathway: DNA replication (genetic information processing) in Halarchaeum rubridurum.
